Organism: Arabidopsis thaliana
Source: MapMan bin assignment (Mercator4 X4, Ensembl Plants 39)

Genes assigned to this bin (1):
- NADK3 (NAD(H) kinase 3)

MapMan bin: Coenzyme metabolism > NAD/NADP biosynthesis > NAD kinase
Identifier: 7.9.5
Parent bin: Coenzyme metabolism > NAD/NADP biosynthesis
